# Protein biosynthesis > mRNA quality control > NMD Nonsense-Mediated Decay > SMG1C protein kinase complex > kinase component SMG1

Organism: Ananas comosus
Source: MapMan bin assignment (PLAZA 5.0)

Genes assigned to this bin (1):
- LOC109717509 (serine/threonine-protein kinase SMG1-like)

Identifier: 17.3.2.2.1
Parent bin: Protein biosynthesis > mRNA quality control > NMD Nonsense-Mediated Decay > SMG1C protein kinase complex
